Peptidoglycan biosynthesis in Streptosporangium minutum

Class: Cell wall biogenesis. Proteins placed by automatic annotation (unreviewed entries).

Member: D-alanine--D-alanine ligase (EC 6.3.2.4). Genes: ddl (CA984_31585, A0A243RBL1)
  2 D-alanine + ATP = D-alanyl-D-alanine + ADP + phosphate + H(+) [RHEA:11224]
Member: UDP-N-acetylmuramate dehydrogenase (EC 1.3.1.98). Genes: murB (CA984_30900, A0A243RC11)
  UDP-N-acetyl-alpha-D-muramate + NADP(+) = UDP-N-acetyl-3-O-(1-carboxyvinyl)-alpha-D-glucosamine + NADPH + H(+) [RHEA:12248]
Member: glutamate racemase (EC 5.1.1.3). Genes: murI (CA984_15625, A0A243RMR2)
  L-glutamate = D-glutamate [RHEA:12813]
Member: UDP-N-acetylmuramoyl-L-alanine--D-glutamate ligase (EC 6.3.2.9). Genes: murD (CA984_14650, A0A243RNK3)
  UDP-N-acetyl-alpha-D-muramoyl-L-alanine + D-glutamate + ATP = UDP-N-acetyl-alpha-D-muramoyl-L-alanyl-D-glutamate + ADP + phosphate + H(+) [RHEA:16429]
Member: UDP-N-acetylglucosamine 1-carboxyvinyltransferase (EC 2.5.1.7). Genes: murA (CA984_19025, A0A243RKC4), murA (CA984_15880, A0A243RMN1)
  phosphoenolpyruvate + UDP-N-acetyl-alpha-D-glucosamine = UDP-N-acetyl-3-O-(1-carboxyvinyl)-alpha-D-glucosamine + phosphate [RHEA:18681]
Member: UDP-N-acetylmuramate--L-alanine ligase (EC 6.3.2.8). Genes: murC (CA984_14635, A0A243RNJ9)
  UDP-N-acetyl-alpha-D-muramate + L-alanine + ATP = UDP-N-acetyl-alpha-D-muramoyl-L-alanine + ADP + phosphate + H(+) [RHEA:23372]
Member: UDP-N-acetylmuramoyl-L-alanyl-D-glutamate--2,6-diaminopimelate ligase (EC 6.3.2.13). Genes: murE (CA984_14665, A0A243RNK6)
  UDP-N-acetyl-alpha-D-muramoyl-L-alanyl-D-glutamate + meso-2,6-diaminopimelate + ATP = UDP-N-acetyl-alpha-D-muramoyl-L-alanyl-gamma-D-glutamyl-meso-2,6-diaminopimelate + ADP + phosphate + H(+) [RHEA:23676]
Member: peptidoglycan glycosyltransferase (EC 2.4.99.28). Genes: rodA (CA984_25585, A0A243RG02)
  [GlcNAc-(1->4)-Mur2Ac(oyl-L-Ala-gamma-D-Glu-L-Lys-D-Ala-D-Ala)](n)-di-trans,octa-cis-undecaprenyl diphosphate + beta-D-GlcNAc-(1->4)-Mur2Ac(oyl-L-Ala-gamma-D-Glu-L-Lys-D-Ala-D-Ala)-di-trans,octa-cis-undecaprenyl diphosphate = [GlcNAc-(1->4)-Mur2Ac(oyl-L-Ala-gamma-D-Glu-L-Lys-D-Ala-D-Ala)](n+1)-di-trans,octa-cis-undecaprenyl diphosphate + di-trans,octa-cis-undecaprenyl diphosphate + H(+) [RHEA:23708]
Member: UDP-N-acetylmuramoyl-tripeptide--D-alanyl-D-alanine ligase (EC 6.3.2.10). Genes: murF (CA984_14660, A0A243RNM7)
  D-alanyl-D-alanine + UDP-N-acetyl-alpha-D-muramoyl-L-alanyl-gamma-D-glutamyl-meso-2,6-diaminopimelate + ATP = UDP-N-acetyl-alpha-D-muramoyl-L-alanyl-gamma-D-glutamyl-meso-2,6-diaminopimeloyl-D-alanyl-D-alanine + ADP + phosphate + H(+) [RHEA:28374]
Member: phospho-N-acetylmuramoyl-pentapeptide-transferase (EC 2.7.8.13). Genes: mraY (CA984_14655, A0A243RNK4)
  UDP-N-acetyl-alpha-D-muramoyl-L-alanyl-gamma-D-glutamyl-meso-2,6-diaminopimeloyl-D-alanyl-D-alanine + di-trans,octa-cis-undecaprenyl phosphate = di-trans,octa-cis-undecaprenyl diphospho-N-acetyl-alpha-D-muramoyl-L-alanyl-D-glutamyl-meso-2,6-diaminopimeloyl-D-alanyl-D-alanine + UMP [RHEA:28386]
Member: undecaprenyldiphospho-muramoylpentapeptide beta-N-acetylglucosaminyltransferase (EC 2.4.1.227). Genes: murG (CA984_30340, A0A243RCF4), murG (CA984_14640, A0A243RNM0)
  di-trans,octa-cis-undecaprenyl diphospho-N-acetyl-alpha-D-muramoyl-L-alanyl-D-glutamyl-meso-2,6-diaminopimeloyl-D-alanyl-D-alanine + UDP-N-acetyl-alpha-D-glucosamine = di-trans,octa-cis-undecaprenyl diphospho-[N-acetyl-alpha-D-glucosaminyl-(1->4)]-N-acetyl-alpha-D-muramoyl-L-alanyl-D-glutamyl-meso-2,6-diaminopimeloyl-D-alanyl-D-alanine + UDP + H(+) [RHEA:31227]
Member: lipid II isoglutaminyl synthase (glutamine-hydrolyzing) (EC 6.3.5.13); glutaminase (EC 3.5.1.2). Genes: gatD (CA984_24765, A0A243RGH4)
  beta-D-GlcNAc-(1->4)-Mur2Ac(oyl-L-Ala-gamma-D-Glu-L-Lys-D-Ala-D-Ala)-di-trans,octa-cis-undecaprenyl diphosphate + L-glutamine + ATP + H2O = beta-D-GlcNAc-(1->4)-Mur2Ac(oyl-L-Ala-D-isoglutaminyl-L-Lys-D-Ala-D-Ala)-di-trans,octa-cis-undecaprenyl diphosphate + L-glutamate + ADP + phosphate + H(+) [RHEA:57928]
  L-glutamine + H2O = L-glutamate + NH4(+) [RHEA:15889]
Member: lipid II isoglutaminyl synthase (glutamine-hydrolyzing) (EC 6.3.5.13). Genes: murT (CA984_24760, A0A243RGK0)
  beta-D-GlcNAc-(1->4)-Mur2Ac(oyl-L-Ala-gamma-D-Glu-L-Lys-D-Ala-D-Ala)-di-trans,octa-cis-undecaprenyl diphosphate + L-glutamine + ATP + H2O = beta-D-GlcNAc-(1->4)-Mur2Ac(oyl-L-Ala-D-isoglutaminyl-L-Lys-D-Ala-D-Ala)-di-trans,octa-cis-undecaprenyl diphosphate + L-glutamate + ADP + phosphate + H(+) [RHEA:57928]
  beta-D-GlcNAc-(1->4)-Mur2Ac(oyl-L-Ala-gamma-D-O-P-Glu-L-Lys-D-Ala-D-Ala)-di-trans,octa-cis-undecaprenyl diphosphate + NH4(+) = beta-D-GlcNAc-(1->4)-Mur2Ac(oyl-L-Ala-D-isoglutaminyl-L-Lys-D-Ala-D-Ala)-di-trans,octa-cis-undecaprenyl diphosphate + phosphate + H(+) [RHEA:57932]
  beta-D-GlcNAc-(1->4)-Mur2Ac(oyl-L-Ala-gamma-D-Glu-L-Lys-D-Ala-D-Ala)-di-trans,octa-cis-undecaprenyl diphosphate + ATP = beta-D-GlcNAc-(1->4)-Mur2Ac(oyl-L-Ala-gamma-D-O-P-Glu-L-Lys-D-Ala-D-Ala)-di-trans,octa-cis-undecaprenyl diphosphate + ADP [RHEA:59488]
Other members. Genes: CA984_43775 (A0A243Q5F0), CA984_42700 (A0A243QDW1), CA984_37505 (A0A243R240), CA984_26815 (A0A243RF30), CA984_24260 (A0A243RGU5), CA984_19445 (A0A243RK51), CA984_11880 (A0A243RQK8), murJ (CA984_08065, A0A243RSZ4)
